Pathway: Lipoic acid metabolism - Mesoterricola silvestris
KEGG pathway msil00785
Organism: Mesoterricola silvestris (Prokaryotes > Bacteria > Acidobacteriota > Mesoterricola)
The steps and any description are KEGG's general ones. This genome's genes are matched to them by orthology.
Only part of this genome's gene assignments is listed here.
Class: Metabolism > Metabolism of cofactors and vitamins

Lipoic acid biosynthesis, plants and bacteria, octanoyl-ACP => dihydrolipoyl-E2/H (module M00881, complete in this genome)
1. Octanoyl-[acp] => [Lipoyl-carrier protein E2]-N6-octanoyl-L-lysine. Octanoyl-[acp] + Lipoyl-carrier protein E2 <=> [Lipoyl-carrier protein E2]-N6-octanoyl-L-lysine + Acyl-carrier protein (R12427, EC 2.3.1.181). Catalysed by lipoyl(octanoyl) transferase: METEAL_16630.
2. [Lipoyl-carrier protein E2]-N6-octanoyl-L-lysine => Enzyme N6-(dihydrolipoyl)lysine. [Lipoyl-carrier protein E2]-N6-octanoyl-L-lysine + [Fe-S] cluster scaffold protein carrying a [4Fe-4S]2+ cluster + 2 S-Adenosyl-L-methionine + 2 Reduced [2Fe-2S] ferredoxin + 8 H+ <=> Enzyme N6-(dihydrolipoyl)lysine + [Fe-S] cluster scaffold protein + 2 Hydrogen sulfide + 4 Fe2+ + 2 L-Methionine + 2 5'-Deoxyadenosine + 2 Oxidized [2Fe-2S] ferredoxin (R12423, EC 2.8.1.8). Catalysed by lipoyl synthase: lipA2 (METEAL_00430), lipA (METEAL_29630).
3. From the substrate of step 1: Octanoyl-[acp] => [Glycine cleavage system H]-N6-octanoyl-L-lysine. Octanoyl-[acp] + Glycine cleavage system H <=> [Glycine cleavage system H]-N6-octanoyl-L-lysine + Acyl-carrier protein (R12428, EC 2.3.1.181). Catalysed by lipoyl(octanoyl) transferase: METEAL_16630.
4. [Glycine cleavage system H]-N6-octanoyl-L-lysine => Dihydrolipoylprotein. [Glycine cleavage system H]-N6-octanoyl-L-lysine + [Fe-S] cluster scaffold protein carrying a [4Fe-4S]2+ cluster + 2 S-Adenosyl-L-methionine + 2 Reduced [2Fe-2S] ferredoxin + 8 H+ <=> Dihydrolipoylprotein + [Fe-S] cluster scaffold protein + 2 Hydrogen sulfide + 4 Fe2+ + 2 L-Methionine + 2 5'-Deoxyadenosine + 2 Oxidized [2Fe-2S] ferredoxin (R12424, EC 2.8.1.8). Catalysed by lipoyl synthase: lipA2, lipA.

Glycine cleavage system (module M00621, complete in this genome)
1. Glycine + Lipoylprotein <=> [Protein]-S8-aminomethyldihydrolipoyllysine + CO2 (R03425, EC 1.4.4.2). Catalysed by glycine cleavage system P protein (glycine dehydrogenase) subunit 1: gcvPA (METEAL_42010); glycine cleavage system P protein (glycine dehydrogenase) subunit 2: gcvPB (METEAL_42000).
2. [Protein]-S8-aminomethyldihydrolipoyllysine + Tetrahydrofolate <=> Dihydrolipoylprotein + 5,10-Methylenetetrahydrofolate + Ammonia (R04125, EC 2.1.2.10). Catalysed by glycine cleavage system T protein (aminomethyltransferase): METEAL_14250.
3. Dihydrolipoylprotein <=> Lipoylprotein. Dihydrolipoylprotein + NAD+ <=> Lipoylprotein + NADH + H+ (R03815, EC 1.8.1.4). Catalysed by dihydrolipoyl dehydrogenase: METEAL_39320.
4. From the substrate of step 2: Glycine + Tetrahydrofolate => Ammonia + 5,10-Methylenetetrahydrofolate. Glycine + Tetrahydrofolate + NAD+ <=> 5,10-Methylenetetrahydrofolate + Ammonia + CO2 + NADH + H+ (R01221, EC 1.4.1.27). Catalysed by glycine cleavage system P protein (glycine dehydrogenase) subunit 1: gcvPA; glycine cleavage system P protein (glycine dehydrogenase) subunit 2: gcvPB; dihydrolipoyl dehydrogenase: METEAL_39320; glycine cleavage system T protein (aminomethyltransferase): METEAL_14250; glycine cleavage system H protein: gcvH (METEAL_14260).

Further reactions
* Enzyme N6-(dihydrolipoyl)lysine <=> Enzyme N6-(lipoyl)lysine. Enzyme N6-(dihydrolipoyl)lysine + NAD+ <=> Enzyme N6-(lipoyl)lysine + NADH + H+ (R07618, EC 1.8.1.4). Catalysed by dihydrolipoyl dehydrogenase: METEAL_39320.
* Links Thiamin diphosphate + 3-Methyl-2-oxobutanoic acid and 2-Methyl-1-hydroxypropyl-ThPP. 3-Methyl-2-oxobutanoic acid + Thiamin diphosphate <=> 2-Methyl-1-hydroxypropyl-ThPP + CO2 (R07599, EC 1.2.4.4). Catalysed by 2-oxoisovalerate dehydrogenase E1 component: METEAL_05610, METEAL_30890.
* Links 2-Methyl-1-hydroxypropyl-ThPP + Enzyme N6-(lipoyl)lysine and Thiamin diphosphate + [Dihydrolipoyllysine-residue (2-methylpropanoyl)transferase] S-(2-methylpropanoyl)dihydrolipoyllysine. 2-Methyl-1-hydroxypropyl-ThPP + Enzyme N6-(lipoyl)lysine <=> [Dihydrolipoyllysine-residue (2-methylpropanoyl)transferase] S-(2-methylpropanoyl)dihydrolipoyllysine + Thiamin diphosphate (R07600, EC 1.2.4.4). Catalysed by 2-oxoisovalerate dehydrogenase E1 component: METEAL_05610, METEAL_30890.
* Links Thiamin diphosphate + 4-Methyl-2-oxopentanoate and 3-Methyl-1-hydroxybutyl-ThPP. 4-Methyl-2-oxopentanoate + Thiamin diphosphate <=> 3-Methyl-1-hydroxybutyl-ThPP + CO2 (R07601, EC 1.2.4.4). Catalysed by 2-oxoisovalerate dehydrogenase E1 component: METEAL_05610, METEAL_30890.
* Links 3-Methyl-1-hydroxybutyl-ThPP + Enzyme N6-(lipoyl)lysine and Thiamin diphosphate + [Dihydrolipoyllysine-residue (2-methylpropanoyl)transferase] S-(3-methylbutanoyl)dihydrolipoyllysine. 3-Methyl-1-hydroxybutyl-ThPP + Enzyme N6-(lipoyl)lysine <=> [Dihydrolipoyllysine-residue (2-methylpropanoyl)transferase] S-(3-methylbutanoyl)dihydrolipoyllysine + Thiamin diphosphate (R07602, EC 1.2.4.4). Catalysed by 2-oxoisovalerate dehydrogenase E1 component: METEAL_05610, METEAL_30890.
* Links Thiamin diphosphate + (S)-3-Methyl-2-oxopentanoic acid and 2-Methyl-1-hydroxybutyl-ThPP. (S)-3-Methyl-2-oxopentanoic acid + Thiamin diphosphate <=> 2-Methyl-1-hydroxybutyl-ThPP + CO2 (R07603, EC 1.2.4.4). Catalysed by 2-oxoisovalerate dehydrogenase E1 component: METEAL_05610, METEAL_30890.
* Links 2-Methyl-1-hydroxybutyl-ThPP + Enzyme N6-(lipoyl)lysine and Thiamin diphosphate + [Dihydrolipoyllysine-residue (2-methylpropanoyl)transferase] S-(2-methylbutanoyl)dihydrolipoyllysine. 2-Methyl-1-hydroxybutyl-ThPP + Enzyme N6-(lipoyl)lysine <=> [Dihydrolipoyllysine-residue (2-methylpropanoyl)transferase] S-(2-methylbutanoyl)dihydrolipoyllysine + Thiamin diphosphate (R07604, EC 1.2.4.4). Catalysed by 2-oxoisovalerate dehydrogenase E1 component: METEAL_05610, METEAL_30890.
* [Dihydrolipoyllysine-residue succinyltransferase] S-glutaryldihydrolipoyllysine => Enzyme N6-(dihydrolipoyl)lysine + Glutaryl-CoA. Glutaryl-CoA + Enzyme N6-(dihydrolipoyl)lysine <=> CoA + [Dihydrolipoyllysine-residue succinyltransferase] S-glutaryldihydrolipoyllysine (R02571, EC 2.3.1.61). Catalysed by 2-oxoglutarate dehydrogenase E2 component (dihydrolipoamide succinyltransferase): bfmBB (METEAL_16360).
* [Dihydrolipoyllysine-residue succinyltransferase] S-succinyldihydrolipoyllysine => Succinyl-CoA + Enzyme N6-(dihydrolipoyl)lysine. Succinyl-CoA + Enzyme N6-(dihydrolipoyl)lysine <=> CoA + [Dihydrolipoyllysine-residue succinyltransferase] S-succinyldihydrolipoyllysine (R02570, EC 2.3.1.61). Catalysed by 2-oxoglutarate dehydrogenase E2 component (dihydrolipoamide succinyltransferase): bfmBB.

Modules complete in this genome
* Glycine cleavage system (M00621)
* Pyruvate oxidation, pyruvate => acetyl-CoA (M00307)
* Lipoic acid biosynthesis, plants and bacteria, octanoyl-ACP => dihydrolipoyl-E2/H (M00881)
